MapMan bin: RNA processing > organelle machinery > pre-mRNA splicing > plastidial RNA splicing > group-II intron splicing > RNA helicase (ISE2)
Species: Olea europaea
Database: MapMan bin assignment (PLAZA 5.0)
Identifier: 16.11.4.1.1.3
Parent bin: RNA processing > organelle machinery > pre-mRNA splicing > plastidial RNA splicing > group-II intron splicing

Genes assigned to this bin (1):
- Oeu044532.1
